Organism: Tripterygium wilfordii
Source: MapMan bin assignment (PLAZA 5.0)

Genes assigned to this bin (18):
TWI74G0901, TWI60G0955, TWI34G0928, TWI14G1394, TWI38G2334, TWI81G0531, TWI79G0098, TWI60G1062, TWI77G0264, TWI74G0192, TWI15G0108, TWI75G1116, TWI59G0372, TWI53G1283, TWI75G1598, TWI15G1218, TWI56G0397, TWI23G0261

MapMan bin: RNA biosynthesis > transcriptional regulation > transcription factor (PLATZ)
Identifier: 15.5.41
Parent bin: RNA biosynthesis > transcriptional regulation
